Hexose metabolism in Dufourea novaeangliae

Class: Carbohydrate metabolism. Proteins placed by automatic annotation (unreviewed entries).

Member: aldose 1-epimerase (EC 5.1.3.3). Genes: WN55_10690 (A0A154PBN4)
  alpha-D-glucose = beta-D-glucose [RHEA:10264]
  alpha-D-galactose = beta-D-galactose [RHEA:28675]
Member: hexokinase (EC 2.7.1.1); glucokinase (EC 2.7.1.2). Genes: WN55_06348 (A0A154PQC4)
  D-glucose + ATP = D-glucose 6-phosphate + ADP + H(+) [RHEA:17825]
  a D-hexose + ATP = a D-hexose 6-phosphate + ADP + H(+) [RHEA:22740]
  D-fructose + ATP = D-fructose 6-phosphate + ADP + H(+) [RHEA:16125]
Member: hexokinase (EC 2.7.1.1); glucokinase (EC 2.7.1.2). Genes: WN55_03968 (A0A154PKM2)
  D-glucose + ATP = D-glucose 6-phosphate + ADP + H(+) [RHEA:17825]
  a D-hexose + ATP = a D-hexose 6-phosphate + ADP + H(+) [RHEA:22740]
  D-fructose + ATP = D-fructose 6-phosphate + ADP + H(+) [RHEA:16125]
  D-mannose + ATP = D-mannose 6-phosphate + ADP + H(+) [RHEA:11028]
